Organism: Empedobacter brevis NBRC 14943 = ATCC 43319. Proteins placed by automatic annotation (unreviewed entries).

Other members. Genes: EB1_05140 (A0A511ND31), EB1_25340 (A0A511NJ00)

Pathway: Fe-Mo cofactor biosynthesis (cofactor biosynthesis) in Empedobacter brevis NBRC 14943 = ATCC 43319.
